One subsystem of AGORA2 Enterococcus saccharolyticus 30 1, a genome-scale metabolic model of Enterococcus saccharolyticus 30 1, version 2.01: 3 reactions and 6 genes.

reaction | equation | compartment | EC | gene rule | PMID
6-phospho-3-hexuloisomerase | D-arabino-6-Phospho-hex-3-ulose ⇌ D-Fructose 6-phosphate | cytosol | 5.3.1.27 | WP_005470534.1 or HMPREF9478_RS03350 or HMPREF9478_RS01985 or WP_003128726.1 or WP_005470141.1 | -
alpha,beta-Dihydroxyethyl-TPP:formaldehyde glycolaldehydetransferase | alpha,beta-Dihydroxyethyl-ThDP + formaldehyde ⇌ glycerone + proton + Thiamine diphosphate | cytosol | - | WP_005471539.1 | -
D-Xylulose-5-phosphate:formaldehyde glycolaldehydetransferase | formaldehyde + D-xylulose 5-phosphate(2-) ⇌ glycerone + Glyceraldehyde 3-phosphate | cytosol | - | WP_005471539.1 | -

Subsystem: Methane metabolism